# Protein biosynthesis > translation initiation > Pre-Initiation Complex (PIC) module > eIF3 mRNA-to-PIC binding complex > component eIF3j

Organism: Petunia axillaris
Source: MapMan bin assignment (PLAZA 5.0)

Genes assigned to this bin (2):
- Peaxi162Scf00299g00531
- Peaxi162Scf00588g01011

Identifier: 17.4.1.3.10
Parent bin: Protein biosynthesis > translation initiation > Pre-Initiation Complex (PIC) module > eIF3 mRNA-to-PIC binding complex
